Phenylalanine metabolism - Saccharophagus degradans
KEGG pathway sde00360
Organism: Saccharophagus degradans (Prokaryotes > Bacteria > other Gammaproteobacteria > Saccharophagus)
Genes are placed on KEGG's reference pathway by orthology. The organism may not use every step.
Class: Metabolism > Amino acid metabolism

## Reactions
- Phenylacetyl-CoA => 2-(1,2-Epoxy-1,2-dihydrophenyl)acetyl-CoA. Phenylacetyl-CoA + Oxygen + NADPH + H+ <=> 2-(1,2-Epoxy-1,2-dihydrophenyl)acetyl-CoA + H2O + NADP+ (R09838, EC 1.14.13.149). Catalysed by ring-1,2-phenylacetyl-CoA epoxidase subunit PaaE: Sde_2886.
- Phenylpyruvate <=> L-Phenylalanine. L-Phenylalanine + 2-Oxoglutarate <=> Phenylpyruvate + L-Glutamate (R00694, EC 2.6.1.1, 2.6.1.9). Catalysed by aspartate aminotransferase: Sde_1232; histidinol-phosphate aminotransferase: Sde_1012.
- L-Phenylalanine => 2-Phenylacetamide. L-Phenylalanine + Oxygen <=> 2-Phenylacetamide + CO2 (R00698, EC 1.11.1.21). Catalysed by catalase-peroxidase: Sde_3888.
